Glycerol degradation via glycerol kinase pathway in Pediculus humanus corporis

Class: Polyol metabolism. Proteins placed by automatic annotation (unreviewed entries).

Sub-pathway: sn-glycerol 3-phosphate from glycerol
Step 1 of 1: glycerol kinase (EC 2.7.1.30). Genes: 8237686 (E0VR80), 8238625 (E0VVN7)
  glycerol + ATP = sn-glycerol 3-phosphate + ADP + H(+) [RHEA:21644]

Not placed at a step:
Other members. Genes: 8234244 (E0VEM3), 8232826 (E0W2J6)
